Pathway: Aminoacyl-tRNA biosynthesis - Candidatus Minimicrobia naudis
KEGG pathway mnd00970
Organism: Candidatus Minimicrobia naudis (Prokaryotes > Bacteria > Bacteria incertae sedis > Minimicrobia)
Projected from a reference pathway through KEGG orthologs, so not all of it need apply to this organism.
Only part of this genome's gene assignments is listed here.
Class: Genetic Information Processing > Translation

Reactions
L-Tyrosine => L-Tyrosyl-tRNA(Tyr). ATP + L-Tyrosine + tRNA(Tyr) <=> AMP + Diphosphate + L-Tyrosyl-tRNA(Tyr) (R02918, EC 6.1.1.1). Catalysed by tyrosyl-tRNA synthetase: KOY48_03365.
L-Arginine => L-Arginyl-tRNA(Arg). ATP + L-Arginine + tRNA(Arg) <=> AMP + Diphosphate + L-Arginyl-tRNA(Arg) (R03646, EC 6.1.1.19). Catalysed by arginyl-tRNA synthetase: argS (KOY48_00330).
L-Asparaginyl-tRNA(Asn) => L-Aspartyl-tRNA(Asn). L-Asparaginyl-tRNA(Asn) + L-Glutamate + Orthophosphate + ADP <=> L-Aspartyl-tRNA(Asn) + L-Glutamine + ATP + H2O (R04212, EC 6.3.5.6). Catalysed by aspartyl-tRNA(Asn)/glutamyl-tRNA(Gln) amidotransferase subunit B: KOY48_03660; aspartyl-tRNA(Asn)/glutamyl-tRNA(Gln) amidotransferase subunit C: gatC (KOY48_03680).
Glutaminyl-tRNA => L-Glutamyl-tRNA(Gln). Glutaminyl-tRNA + L-Glutamate + Orthophosphate + ADP <=> L-Glutamyl-tRNA(Gln) + L-Glutamine + ATP + H2O (R03905, EC 6.3.5.7). Catalysed by aspartyl-tRNA(Asn)/glutamyl-tRNA(Gln) amidotransferase subunit B: KOY48_03660; aspartyl-tRNA(Asn)/glutamyl-tRNA(Gln) amidotransferase subunit C: gatC.
Glycine => Glycyl-tRNA(Gly). ATP + Glycine + tRNA(Gly) <=> AMP + Diphosphate + Glycyl-tRNA(Gly) (R03654, EC 6.1.1.14). Catalysed by glycyl-tRNA synthetase: KOY48_01695.
L-Histidine => L-Histidyl-tRNA(His). ATP + L-Histidine + tRNA(His) <=> AMP + Diphosphate + L-Histidyl-tRNA(His) (R03655, EC 6.1.1.21). Catalysed by histidyl-tRNA synthetase: KOY48_03190.
L-Methionyl-tRNA + 10-Formyltetrahydrofolate <=> Tetrahydrofolate + N-Formylmethionyl-tRNA (R03940, EC 2.1.2.9). Catalysed by methionyl-tRNA formyltransferase: fmt (KOY48_01025).

Other genes on the map
KOY48_02015: tRNA-Glu [K14224]
